N(7)-methylguanine-tRNA biosynthesis in Paracoccus aestuariivivens

Class: tRNA modification. Proteins placed by automatic annotation (unreviewed entries).

Member: tRNA (guanine(46)-N(7))-methyltransferase (EC 2.1.1.33). Genes: trmB (GL286_00700, A0A6L6J7W4)
  guanosine(46) in tRNA + S-adenosyl-L-methionine = N(7)-methylguanosine(46) in tRNA + S-adenosyl-L-homocysteine [RHEA:42708]
